Organism: Trochodendron aralioides
Source: MapMan bin assignment (PLAZA 5.0)

Homogentisate solanesyltransferase (1):
TAR369G1036

MSBQ-methyltransferase (3):
TAR362G0440, TAR549G0009, TAR633G1363

MapMan bin: Coenzyme metabolism > prenylquinone biosynthesis > plastoquinone biosynthesis
Identifier: 7.8.4
Parent bin: Coenzyme metabolism > prenylquinone biosynthesis
Child terms with annotated genes: Coenzyme metabolism > prenylquinone biosynthesis > plastoquinone biosynthesis > homogentisate solanesyltransferase (HST) (1); Coenzyme metabolism > prenylquinone biosynthesis > plastoquinone biosynthesis > MSBQ-methyltransferase (APG1) (3)
